Organism: Thermococcus piezophilus. Proteins placed by automatic annotation (unreviewed entries).

Sub-pathway: L-tryptophan from chorismate
Step 5 of 5: tryptophan synthase (EC 4.2.1.20). Genes: trpB (A7C91_06710, A0A172WHH2)
  (1S,2R)-1-C-(indol-3-yl)glycerol 3-phosphate + L-serine = D-glyceraldehyde 3-phosphate + L-tryptophan + H2O [RHEA:10532]

Pathway: L-tryptophan biosynthesis (amino-acid biosynthesis) in Thermococcus piezophilus.
